# Rras2
Organism: Mus musculus (translated from human by orthology)
Evidence: text mining, prediction, high-throughput screens or automatic expansion of pathway diagrams; not curated as such by hand
Identifier: P62071
Protein name: Ras-related protein R-Ras2

Text-mined or predicted regulation:
- Bclaf1 (Bcl-2-associated transcription factor 1) induces transcription of Rras2 [ExTRI; PMID 17312387]
- Transcription factors without a cited paper, each regulates transcription of Rras2: Atf2, Cbx2, Foxo1, Nanog, Sp4, Stat5b, Tbx21 [ReMap, DoRothEA confidence D]; Cebpa, Ctcf, Egr1, Esr1, Foxa1, Gata2, Gata3, Hnf4a, Mitf, Prdm14, Spi1, Stat1, Tal1, Tp53 [PAZAR, DoRothEA confidence D]; Fos, Sox2 [HOCOMOCO, PAZAR, DoRothEA confidence C]; Max [ENCODE-distal]; Tfap2c [ENCODE-distal, PAZAR, DoRothEA confidence D]